DUMP biosynthesis in Alligator mississippiensis

Class: Pyrimidine metabolism. Proteins placed by automatic annotation (unreviewed entries).

Sub-pathway: dUMP from dCTP (dUTP route)
Step 2 of 2: dUTP diphosphatase (EC 3.6.1.23). Genes: DUT (Y1Q_0001460, A0A151M9N1)
  dUTP + H2O = dUMP + diphosphate + H(+) [RHEA:10248]
